Target: Flrt3
Organism: Mus musculus (translated from human by orthology)
Identifier: Q8BGT1
Protein name: Leucine-rich repeat transmembrane protein FLRT3

Regulation collected from pathway and interaction resources:
Flrt3 (Leucine-rich repeat transmembrane protein FLRT3) acts on Flrt3 [CellChatDB, DIP, HINT; PMID 27091502, 26235030]
Slit1 (Slit homolog 1 protein) acts on Flrt3 [CellTalkDB; PMID 24560577]
Unc5c (Netrin receptor UNC5C) acts on Flrt3 [Cellinker; PMID 32589946]